Oxidative phosphorylation in Tyto alba

Class: Energy metabolism. Proteins placed by automatic annotation (unreviewed entries).

Member: cytochrome-c oxidase (EC 7.1.1.9). Genes: cox1 (C0JTB7), COI (H6VP44)
  4 Fe(II)-[cytochrome c] + O2 + 8 H(+)(in) = 4 Fe(III)-[cytochrome c] + 2 H2O + 4 H(+)(out) [RHEA:11436]
Other members. Genes: N341_00759 (A0A093FC71), N341_08713 (A0A093FF42), N341_04596 (A0A093FS21)
